Organism: Caulobacter radicis. Proteins placed by automatic annotation (unreviewed entries).

Sub-pathway: CoA from (R)-pantothenate
Step 1 of 5: pantothenate kinase (EC 2.7.1.33). Genes: coaX (DDF65_03415, A0A2T9JWC4)
  (R)-pantothenate + ATP = (R)-4'-phosphopantothenate + ADP + H(+) [RHEA:16373]
Step 3 of 5: phosphopantothenoylcysteine decarboxylase (EC 4.1.1.36); phosphopantothenate--cysteine ligase (CTP) (EC 6.3.2.5). Genes: coaBC (DDF65_19710, A0A2T9J199)
  N-[(R)-4-phosphopantothenoyl]-L-cysteine + H(+) = (R)-4'-phosphopantetheine + CO2 [RHEA:16793]
  (R)-4'-phosphopantothenate + L-cysteine + CTP = N-[(R)-4-phosphopantothenoyl]-L-cysteine + CMP + diphosphate + H(+) [RHEA:19397]
Step 4 of 5: pantetheine-phosphate adenylyltransferase (EC 2.7.7.3). Genes: coaD (DDF65_11795, A0A2T9JFL7)
  (R)-4'-phosphopantetheine + ATP + H(+) = 3'-dephospho-CoA + diphosphate [RHEA:19801]
Step 5 of 5: dephospho-CoA kinase (EC 2.7.1.24). Genes: coaE (DDF65_19835, A0A2T9J1A9)
  3'-dephospho-CoA + ATP = ADP + CoA + H(+) [RHEA:18245]

Pathway: coenzyme A biosynthesis (cofactor biosynthesis) in Caulobacter radicis.
